Glutathione metabolism - Corynebacterium genitalium
KEGG pathway cgp00480
Organism: Corynebacterium genitalium (Prokaryotes > Bacteria > Actinomycetota > Corynebacterium)
Projected from a reference pathway through KEGG orthologs, so not all of it need apply to this organism.
Class: Metabolism > Metabolism of other amino acids

[Reactions]
- L-Glutamate => gamma-L-Glutamyl-L-cysteine. ATP + L-Glutamate + L-Cysteine <=> ADP + Orthophosphate + gamma-L-Glutamyl-L-cysteine (R00894, EC 6.3.2.2). Catalysed by glutamate---cysteine ligase / carboxylate-amine ligase: KBP53_10000.
- 5-Oxoproline => L-Glutamate. ATP + 5-Oxoproline + 2 H2O <=> ADP + Orthophosphate + L-Glutamate (R00251, EC 3.5.2.9). Catalysed by 5-oxoprolinase (ATP-hydrolysing) subunit A: KBP53_03770.
- Cys-Gly => Glycine + L-Cysteine. Cys-Gly + H2O <=> L-Cysteine + Glycine (R00899, EC 3.4.11.1, 3.4.11.2). Catalysed by leucyl aminopeptidase: KBP53_08010; aminopeptidase N: pepN (KBP53_08940).
- R-S-Cysteinylglycine => S-Substituted L-cysteine + Glycine. R-S-Cysteinylglycine + H2O <=> S-Substituted L-cysteine + Glycine (R04951, EC 3.4.11.1, 3.4.11.2). Catalysed by leucyl aminopeptidase: KBP53_08010; aminopeptidase N: pepN.
- NADP+ => NADPH. Isocitrate + NADP+ <=> 2-Oxoglutarate + CO2 + NADPH + H+ (R00267, EC 1.1.1.42). Catalysed by isocitrate dehydrogenase: KBP53_02240.
- NADP+ => NADPH. 6-Phospho-D-gluconate + NADP+ <=> D-Ribulose 5-phosphate + CO2 + NADPH + H+ (R01528, EC 1.1.1.44). Catalysed by 6-phosphogluconate dehydrogenase: gndA (KBP53_05865).
- NADP+ => NADPH. beta-D-Glucose 6-phosphate + NADP+ <=> D-Glucono-1,5-lactone 6-phosphate + NADPH + H+ (R02736, EC 1.1.1.363, 1.1.1.49). Catalysed by glucose-6-phosphate 1-dehydrogenase: zwf (KBP53_06260).
